Mureine biosynthesis in Thermosulfuriphilus ammonigenes ST65

Genome GCF_011207455.1 (Thermodesulfobacteriota); 11 of 11 orthologous groups present.

- MurA, UDP-N-acetylglucosamine enolpyruvyl transferase (COG0766; EC 2.5.1.7): G4V39_RS09340 (WP_166032676.1, 430 aa)
- MurB, UDP-N-acetylmuramate dehydrogenase (COG0812; 1.3.1.98): G4V39_RS09595 (WP_166032724.1, 304 aa)
- MurC, UDP-N-acetylmuramate-alanine ligase (COG0773; EC 6.3.2.8): G4V39_RS00355 (WP_166031033.1, 467 aa), G4V39_RS09590 (WP_166032723.1, 462 aa)
- MurD, UDP-N-acetylmuramoylalanine-D-glutamate ligase (COG0771; EC 6.3.2.9): G4V39_RS09580 (WP_166032721.1, 464 aa)
- MurE, UDP-N-acetylmuramyl tripeptide synthase (COG0769; EC 6.3.2.13): G4V39_RS09565 (WP_166032718.1, 505 aa)
- MurF, UDP-N-acetylmuramyl pentapeptide synthase (COG0770; EC 6.3.2.10): G4V39_RS09570 (WP_166032719.1, 466 aa)
- Rfe, UDP-N-acetylmuramyl pentapeptide phosphotransferase/UDP-N-acetylglucosamine-1-phosphate transferase (COG0472; EC 2.7.8.13): G4V39_RS09575 (WP_166032720.1, 357 aa)
- MurG, UDP-N-acetylglucosamine:LPS N-acetylglucosamine transferase (COG0707; EC 2.4.1.227): G4V39_RS09585 (WP_166032722.1, 368 aa)
- MurI, Glutamate racemase (COG0796; EC 5.1.1.3): G4V39_RS08070 (WP_166032445.1, 276 aa)
- DdlA, D-alanine-D-alanine ligase (COG1181; EC 6.3.2.4): G4V39_RS09245 (WP_166032658.1, 307 aa)
- Alr, Alanine racemase (COG0787; EC 5.1.1.1): G4V39_RS04080 (WP_166031722.1, 392 aa)
